Phospholipid biosynthesis I

Organism: Triticum urartu
Source: Plant Reactome R-TUR-1119402; GO: phospholipid biosynthetic process (GO:0008654)

Inferred computationally, by protein orthology, from the curated rice pathway; names of forms and residue numbers follow that pathway's proteins.

Part of: Fatty acid and lipid metabolism

Steps, following the curated links (steps without a link are placed after those that make their inputs):

Step 1. Synthesis of phosphatidic acid
Reaction: 1-acyl LPA + acyl-CoA => PA + CoA-SH
Takes place in: cytosol
Catalyst: LOC125510325 [endoplasmic reticulum membrane], 1-acylglycerol-3-phosphate O-acyltransferase activity (EC 2.3.1.51)
Where:
  1-acyl LPA = 1-acyl-sn-glycerol 3-phosphate
  PA = phosphatidate(2-)
  CoA-SH = coenzyme A(4-)
Next: step 2

Step 2. CDP-DAG synthesis
Reaction: CTP [cytosol] + PA [cytosol] => CDP-DAG [endoplasmic reticulum membrane] + PPi [cytosol]
Catalyst: Phosphatidate cytidylyltransferase [endoplasmic reticulum membrane], phosphatidate cytidylyltransferase activity (EC 2.7.7.41)
Where:
  CDP-DAG = CDP-diacylglycerol(2-)
  Phosphatidate cytidylyltransferase = any of Homologues of phosphatidate cytidylyltransferase, LOC125555917
  Homologues of phosphatidate cytidylyltransferase = any of LOC125542636, LOC125544798
Next: step 3
Leads on, in another pathway, to: CDP-diacylglycerol+glycerol-3-phosphate-->phosphatidylglycerol phosphate+CMP (in Cardiolipin biosynthesis)

Step 3. Synthesis of phosphatidylserine
Reaction: L-Ser [cytosol] + CDP-DAG [endoplasmic reticulum membrane] => CMP [cytosol] + PS [endoplasmic reticulum membrane]
Catalyst: CDP-DAG-serine O-phosphatidyltransferase [endoplasmic reticulum membrane], CDP-diacylglycerol-serine O-phosphatidyltransferase activity (EC 2.7.8.8)
Where:
  L-Ser = L-serine zwitterion
  CMP = cytidine 5'-monophosphate(2-)
  PS = 3-sn-phosphatidyl-L-serine
  CDP-DAG-serine O-phosphatidyltransferase = any of TuG1812G0100004214.01, LOC125542335

Step 4. Decarboxylation of phosphatidylserine
Reaction: PS [mitochondrial inner membrane] => PE [mitochondrial inner membrane] + CO2 [mitochondrial matrix]
Catalyst: PSD2 [mitochondrial inner membrane], phosphatidylserine decarboxylase activity (EC 4.1.1.65)
Where:
  PE = phosphatidylethanolamine zwitterion

Step 5. G3P from DHAP
Reaction: DHAP + H+ + NAD(P)H => G3P + NAD(P)+
Takes place in: cytosol
Where:
  DHAP = glycerone phosphate(2-)
  G3P = sn-glycerol 3-phosphate(2-)

Step 6. DHAP from G3P
Reaction: G3P [chloroplast stroma] + NAD+ [chloroplast] => DHAP [chloroplast] + NADH [chloroplast] + H+ [chloroplast]

Step 7. G3P from DHAP
Reaction: H+ [chloroplast] + NADH [chloroplast] + DHAP [chloroplast] => G3P [chloroplast stroma] + NAD+ [chloroplast]
Catalyst: TuG1812S0003304300.01 [chloroplast stroma], glycerol-3-phosphate dehydrogenase [NAD(P)+] activity (EC 1.1.1.94)

Step 8. DHAP from G3P
Reaction: G3P + NAD(P)+ => DHAP + H+ + NAD(P)H
Takes place in: cytosol
Catalyst: Glycerol-3-phosphate dehydrogenase, glycerol-3-phosphate dehydrogenase [NAD(P)+] activity (EC 1.1.1.94)
Where:
  Glycerol-3-phosphate dehydrogenase = any of TuG1812S0003410100.01, LOC125545054, GPDHC1

Step 9. Synthesis of phosphatidic acid
Reaction: 1-acyl-sn-glycerol-3-phosphate [chloroplast envelope] + acyl-CoA [chloroplast stroma] => PA [chloroplast envelope] + CoA-SH [chloroplast stroma]
Catalyst: 1-acylglycerol-3-phosphate O-acyltransferase [chloroplast envelope], 1-acylglycerol-3-phosphate O-acyltransferase activity (EC 2.3.1.51)
Where:
  1-acylglycerol-3-phosphate O-acyltransferase = any of LOC125508061, LOC125523411

Participating genes (13): GPDHC1, LOC125508061, LOC125510325, LOC125523411, LOC125542335, LOC125542636, LOC125544798, LOC125545054, LOC125555917, PSD2, TuG1812G0100004214.01, TuG1812S0003304300.01, TuG1812S0003410100.01